Riboflavin metabolism - Haloferax mediterranei
KEGG pathway hme00740
Organism: Haloferax mediterranei (Prokaryotes > Archaea > Methanobacteriota > Haloferax)
Genes are placed on KEGG's reference pathway by orthology. The organism may not use every step.
Class: Metabolism > Metabolism of cofactors and vitamins

Riboflavin biosynthesis, fungi, GTP => riboflavin/FMN/FAD (module M00911, partly present)
Step 1: GTP => 2,5-Diamino-6-(5-phospho-D-ribosylamino)pyrimidin-4(3H)-one. Reaction R00425. No gene is listed for this step.
Step 2: 2,5-Diamino-6-(5-phospho-D-ribosylamino)pyrimidin-4(3H)-one => 2,5-Diamino-6-(5-phospho-D-ribitylamino)pyrimidin-4(3H)-one. 2,5-Diamino-6-(5-phospho-D-ribosylamino)pyrimidin-4(3H)-one + NADH + H+ <=> 2,5-Diamino-6-(5-phospho-D-ribitylamino)pyrimidin-4(3H)-one + NAD+ (R09375, EC 1.1.1.302). Catalysed by 2,5-diamino-6-(ribosylamino)-4(3H)-pyrimidinone 5'-phosphate reductase: ribG (HFX_1418). Alternatively: 2,5-Diamino-6-(5-phospho-D-ribosylamino)pyrimidin-4(3H)-one + NADPH + H+ <=> 2,5-Diamino-6-(5-phospho-D-ribitylamino)pyrimidin-4(3H)-one + NADP+ (R09376, EC 1.1.1.302). Catalysed by 2,5-diamino-6-(ribosylamino)-4(3H)-pyrimidinone 5'-phosphate reductase: ribG.
Step 3: 2,5-Diamino-6-(5-phospho-D-ribitylamino)pyrimidin-4(3H)-one => 5-Amino-6-(5'-phospho-D-ribitylamino)uracil. Reaction R09377. No gene is listed for this step.
Step 4: 5-Amino-6-(5'-phospho-D-ribitylamino)uracil => 5-Amino-6-(1-D-ribitylamino)uracil. Reaction R07280. No gene is listed for this step.
Step 5: New starting compound: D-Ribulose 5-phosphate => L-3,4-Dihydroxybutan-2-one 4-phosphate. D-Ribulose 5-phosphate <=> L-3,4-Dihydroxybutan-2-one 4-phosphate + Formate (R07281, EC 4.1.99.12). Catalysed by 3,4-dihydroxy 2-butanone 4-phosphate synthase: ribB (HFX_0312).
Step 6: 5-Amino-6-(1-D-ribitylamino)uracil + L-3,4-Dihydroxybutan-2-one 4-phosphate => 6,7-Dimethyl-8-(D-ribityl)lumazine. 5-Amino-6-(1-D-ribitylamino)uracil + L-3,4-Dihydroxybutan-2-one 4-phosphate <=> 6,7-Dimethyl-8-(D-ribityl)lumazine + 2 H2O + Orthophosphate (R04457, EC 2.5.1.78). Catalysed by 6,7-dimethyl-8-ribityllumazine synthase: ribH (HFX_0972).
Step 7: 6,7-Dimethyl-8-(D-ribityl)lumazine => Riboflavin. 2 6,7-Dimethyl-8-(D-ribityl)lumazine <=> Riboflavin + 5-Amino-6-(1-D-ribitylamino)uracil (R00066, EC 2.5.1.9). Catalysed by riboflavin synthase: ribC (HFX_0377).
Step 8: Riboflavin => FMN. Reaction R00549. No gene is listed for this step.
Step 9: FMN => FAD. ATP + FMN <=> Diphosphate + FAD (R00161, EC 2.7.7.2). Catalysed by FAD synthetase: tagD (HFX_1013).

Further reactions
  GTP => 2-Amino-5-formylamino-6-(5-phospho-D-ribosylamino)pyrimidin-4(3H)-one. GTP + 3 H2O <=> 2-Amino-5-formylamino-6-(5-phospho-D-ribosylamino)pyrimidin-4(3H)-one + 2 Orthophosphate (R07306, EC 3.5.4.29). Catalysed by GTP cyclohydrolase IIa: HFX_1350.
  Riboflavin => FMN. CTP + Riboflavin <=> CDP + FMN (R08574, EC 2.7.1.161). Catalysed by riboflavin kinase, archaea type: HFX_0311.
  Reduced FMN => Dimethylbenzimidazole. Reduced FMN + Oxygen <=> Dimethylbenzimidazole + D-Erythrose 4-phosphate + H2O (R09083, EC 1.13.11.79). Catalysed by 5,6-dimethylbenzimidazole synthase: nfnB (HFX_2169).
  Dimethylallyl diphosphate => Dimethylallyl phosphate. Dimethylallyl diphosphate + H2O <=> Dimethylallyl phosphate + Orthophosphate (R12896, EC 3.6.1.-). Catalysed by ADP-ribose diphosphatase: nudF (HFX_2043), nudF (HFX_2091).
  Prenol => Dimethylallyl phosphate. Prenol + ATP <=> Dimethylallyl phosphate + ADP (R12897, EC 2.7.1.-). Catalysed by hydroxyethylthiazole kinase: thiM (HFX_2684).
